Pathway: Protein export - Pectobacterium polonicum
KEGG pathway ppoo03060
Organism: Pectobacterium polonicum (Prokaryotes > Bacteria > Enterobacteria > Pectobacterium)
Projected from a reference pathway through KEGG orthologs, so not all of it need apply to this organism.
Only part of this genome's gene assignments is listed here.
Class: Genetic Information Processing > Folding, sorting and degradation

The protein export is the active transport of proteins from the cytoplasm to the exterior of the cell, or to the periplasmic compartment in Gram-negative bacteria. The sec dependent pathway is the general protein export system that transports newly synthesized proteins into or across the cell membrane. The translocation channel is formed from a conserved trimeric membrane protein complex, called the Sec61/SecY complex. The twin-arginine translocation (Tat) pathway is another protein transport system that transports folded proteins in bacteria, archaea, and chloroplasts. Many Tat systems comprise three functionally different membrane proteins, TatA, TatB, and TatC, but TatA and TatE seem to have overlapping functions, with TatA having by far the more important role.

Genes:
  ffs (LW347_05955): signal recognition particle 4.5S RNA [K01983]
  secA (LW347_18195): preprotein translocase subunit SecA [K03070; EC 7.4.2.8]
  secB (LW347_20735): preprotein translocase subunit SecB [K03071]
  secD (LW347_05740): preprotein translocase subunit SecD [K03072]
  secE (LW347_01305): preprotein translocase subunit SecE [K03073]
  secF (LW347_05745): preprotein translocase subunit SecF [K03074]
  secG (LW347_03300): preprotein translocase subunit SecG [K03075]
  secY (LW347_19345): preprotein translocase subunit SecY [K03076]
  lepB (LW347_15620): signal peptidase I [K03100; EC 3.4.21.89]
  lspA (LW347_18525): signal peptidase II [K03101; EC 3.4.23.36]
  ffh (LW347_16095): signal recognition particle subunit SRP54 [K03106; EC 3.6.5.4]
  ftsY (LW347_00595): fused signal recognition particle receptor [K03110]
  tatA (LW347_01150): sec-independent protein translocase protein TatA [K03116]
  tatB (LW347_01155): sec-independent protein translocase protein TatB [K03117]
  tatC (LW347_01160): sec-independent protein translocase protein TatC [K03118]
  yajC (LW347_05735): preprotein translocase subunit YajC [K03210]
  yidC (LW347_21880): YidC/Oxa1 family membrane protein insertase [K03217]
  tatA (LW347_06480): sec-independent protein translocase protein TatE [K03425]
  secM (LW347_18200): secretion monitor [K13301]
